ecModel (Yeast-Species-GEMs, ec_Saccharomyces_cerevisiae_GEM): Reactions with no subsystem (part 12 of 24)
Organism: Saccharomyces cerevisiae S288C
4621 reactions and 1203 genes.

- 2.1786e-06 prot_P32660 [cytoplasm] + pmet_r_3892_REV [cell envelope] -> phosphatidylethanolamine (1-18:1, 2-18:1) [endoplasmic reticulum membrane]. phosphatidylethanolamine (1-18:1, 2-18:1) transport, ER membrane-cell envelope (reversible) (No3), encoded by DNF1 [YER166W].
- 2.1786e-06 prot_Q12675 [cytoplasm] + pmet_r_3892 [endoplasmic reticulum membrane] -> phosphatidylethanolamine (1-18:1, 2-18:1) [cell envelope]. phosphatidylethanolamine (1-18:1, 2-18:1) transport, ER membrane-cell envelope (No2), encoded by DNF2 [YDR093W].
- 2.1786e-06 prot_P32660 [cytoplasm] + pmet_r_3892 [endoplasmic reticulum membrane] -> phosphatidylethanolamine (1-18:1, 2-18:1) [cell envelope]. phosphatidylethanolamine (1-18:1, 2-18:1) transport, ER membrane-cell envelope (No3), encoded by DNF1 [YER166W].
- 2.1786e-06 prot_P32660 [cytoplasm] + pmet_r_4457 [extracellular] -> H+ [cytoplasm] + O-phosphoethanolamine [cytoplasm]. O-Phosphoryl-Ethanolamine transport in via proton symport (No3), encoded by DNF1 [YER166W].
- H+ [cytoplasm] + O-phosphoethanolamine [cytoplasm] -> H+ [endoplasmic reticulum] + O-phosphoethanolamine [endoplasmic reticulum]. O-phosphoethanolamine transport, no gene assigned. NOTES: added after Gapfilling (PR #185); MNXR135002
- H+ [endoplasmic reticulum] + O-phosphoethanolamine [endoplasmic reticulum] -> H+ [cytoplasm] + O-phosphoethanolamine [cytoplasm]. O-phosphoethanolamine transport (reversible), no gene assigned. NOTES: added after Gapfilling (PR #185); MNXR135002
- H+ + O-phosphoethanolamine -> pmet_r_4457_REV in the cytoplasm. O-Phosphoryl-Ethanolamine transport in via proton symport (reversible) (arm), encoded by DRS2 [YAL026C] or DNF2 [YDR093W] or DNF1 [YER166W].
- 2.1786e-06 prot_P39524 [cytoplasm] + pmet_r_4457_REV [cytoplasm] -> H+ [extracellular] + O-phosphoethanolamine [extracellular]. O-Phosphoryl-Ethanolamine transport in via proton symport (reversible) (No1), encoded by DRS2 [YAL026C].
- H+ + O-phosphoethanolamine -> pmet_r_4457 in the extracellular. O-Phosphoryl-Ethanolamine transport in via proton symport (arm), encoded by DRS2 [YAL026C] or DNF2 [YDR093W] or DNF1 [YER166W].
- 2.1786e-06 prot_P39524 [cytoplasm] + pmet_r_4457 [extracellular] -> H+ [cytoplasm] + O-phosphoethanolamine [cytoplasm]. O-Phosphoryl-Ethanolamine transport in via proton symport (No1), encoded by DRS2 [YAL026C].
- 2.1786e-06 prot_Q12675 [cytoplasm] + pmet_r_4457 [extracellular] -> H+ [cytoplasm] + O-phosphoethanolamine [cytoplasm]. O-Phosphoryl-Ethanolamine transport in via proton symport (No2), encoded by DNF2 [YDR093W].
- 2.1786e-06 prot_Q12675 [cytoplasm] + pmet_r_4457_REV [cytoplasm] -> H+ [extracellular] + O-phosphoethanolamine [extracellular]. O-Phosphoryl-Ethanolamine transport in via proton symport (reversible) (No2), encoded by DNF2 [YDR093W].
- 2.1786e-06 prot_P32660 [cytoplasm] + pmet_r_4457_REV [cytoplasm] -> H+ [extracellular] + O-phosphoethanolamine [extracellular]. O-Phosphoryl-Ethanolamine transport in via proton symport (reversible) (No3), encoded by DNF1 [YER166W].
- -> prot_P32771 in the cytoplasm. prot_P32771_exchange, encoded by SFA1 [YDL168W].
- -> prot_P32784 in the cytoplasm. prot_P32784_exchange, encoded by SCT1 [YBL011W].
- -> prot_P32785 in the cytoplasm. prot_P32785_exchange, encoded by FMT1 [YBL013W].
- -> prot_P32791 in the cytoplasm. prot_P32791_exchange, encoded by FRE1 [YLR214W].
- -> prot_P32796 in the cytoplasm. prot_P32796_exchange, encoded by CAT2 [YML042W].
- -> prot_P32799 in the cytoplasm. prot_P32799_exchange, encoded by COX13 [YGL191W].
- -> prot_P32842 in the cytoplasm. prot_P32842_exchange, encoded by VMA11 [YPL234C].
- -> prot_P32861 in the cytoplasm. prot_P32861_exchange, encoded by UGP1 [YKL035W].
- -> prot_P32874 in the cytoplasm. prot_P32874_exchange, encoded by HFA1 [YMR207C].
- -> prot_P32875 in the cytoplasm. prot_P32875_exchange, encoded by LIP5 [YOR196C].
- -> prot_P32891 in the cytoplasm. prot_P32891_exchange, encoded by DLD1 [YDL174C].
- -> prot_P32895 in the cytoplasm. prot_P32895_exchange, encoded by PRS1 [YKL181W].
- -> prot_P32903 in the cytoplasm. prot_P32903_exchange, encoded by PMP1 [YCR024C-A].
- -> prot_P32906 in the cytoplasm. prot_P32906_exchange, encoded by MNS1 [YJR131W].
- -> prot_P33300 in the cytoplasm. prot_P33300_exchange, encoded by SUR1 [YPL057C].
- -> prot_P33312 in the cytoplasm. prot_P33312_exchange, encoded by RIB7 [YBR153W].
- -> prot_P33315 in the cytoplasm. prot_P33315_exchange, encoded by TKL2 [YBR117C].
- -> prot_P33317 in the cytoplasm. prot_P33317_exchange, encoded by DUT1 [YBR252W].
- -> prot_P33327 in the cytoplasm. prot_P33327_exchange, encoded by GDH2 [YDL215C].
- -> prot_P33330 in the cytoplasm. prot_P33330_exchange, encoded by SER1 [YOR184W].
- -> prot_P33333 in the cytoplasm. prot_P33333_exchange, encoded by SLC1 [YDL052C].
- -> prot_P33401 in the cytoplasm. prot_P33401_exchange, encoded by PGM1 [YKL127W].
- -> prot_P33412 in the cytoplasm. prot_P33412_exchange, encoded by ECT1 [YGR007W].
- -> prot_P33421 in the cytoplasm. prot_P33421_exchange, encoded by SDH3 [YKL141W].
- -> prot_P33550 in the cytoplasm. prot_P33550_exchange, encoded by KTR2 [YKR061W].
- -> prot_P33734 in the cytoplasm. prot_P33734_exchange, encoded by HIS7 [YBR248C].
- -> prot_P33751 in the cytoplasm. prot_P33751_exchange, encoded by PAD1 [YDR538W].
- 3-hexaprenyl-4-hydroxy-5-methoxybenzoic acid [mitochondrion] + H+ [mitochondrion] + 2.2237e-06 prot_P33751 [cytoplasm] + 2.2237e-06 prot_Q03034 [cytoplasm] -> 2-hexaprenyl-6-methoxyphenol [mitochondrion] + CO2 [mitochondrion]. 3-hexaprenyl-4-hydroxy-5-methoxybenzoate decarboxylase (No1), encoded by PAD1 [YDR538W] and FDC1 [YDR539W].
- -> prot_P33775 in the cytoplasm. prot_P33775_exchange, encoded by PMT1 [YDL095W].
- -> prot_P33893 in the cytoplasm. prot_P33893_exchange, encoded by PET112 [YBL080C].
- -> prot_P34163 in the cytoplasm. prot_P34163_exchange, encoded by TGL1 [YKL140W].
- -> prot_P34227 in the cytoplasm. prot_P34227_exchange, encoded by PRX1 [YBL064C].
- -> prot_P34756 in the cytoplasm. prot_P34756_exchange, encoded by FAB1 [YFR019W].
- -> prot_P34760 in the cytoplasm. prot_P34760_exchange, encoded by TSA1 [YML028W].
- -> prot_P35172 in the cytoplasm. prot_P35172_exchange, encoded by NTH2 [YBR001C].
- -> prot_P35196 in the cytoplasm. prot_P35196_exchange, encoded by RER2 [YBR002C].
- -> prot_P35202 in the cytoplasm. prot_P35202_exchange, encoded by THI80 [YOR143C].
- -> prot_P35206 in the cytoplasm. prot_P35206_exchange, encoded by CSG2 [YBR036C].
- -> prot_P35497 in the cytoplasm. prot_P35497_exchange, encoded by SOR1 [YJR159W].
- 4.9692e-07 prot_P35497 + pmet_r_4221 -> H+ + L-sorbose + NADH in the cytoplasm. D-Iditol:NAD+ 2-oxidoreductase (No2), encoded by SOR1 [YJR159W].
- L-sorbose [cytoplasm] -> L-sorbose [extracellular]. L-sorbose transport (reversible), encoded by HXT15 [YDL245C] or HXT7 [YDR342C] or HXT6 [YDR343C] or HXT3 [YDR345C] or HXT13 [YEL069C] or HXT10 [YFL011W] or HXT4 [YHR092C] or HXT1 [YHR094C] or HXT5 [YHR096C] or HXT8 [YJL214W] or HXT9 [YJL219W] or HXT16 [YJR158W] or GAL2 [YLR081W] or HXT2 [YMR011W] or HXT17 [YNR072W] or HXT11 [YOL156W].
- L-sorbose [extracellular] -> L-sorbose [cytoplasm]. L-sorbose transport, encoded by HXT15 [YDL245C] or HXT7 [YDR342C] or HXT6 [YDR343C] or HXT3 [YDR345C] or HXT13 [YEL069C] or HXT10 [YFL011W] or HXT4 [YHR092C] or HXT1 [YHR094C] or HXT5 [YHR096C] or HXT8 [YJL214W] or HXT9 [YJL219W] or HXT16 [YJR158W] or GAL2 [YLR081W] or HXT2 [YMR011W] or HXT17 [YNR072W] or HXT11 [YOL156W].
- H+ + L-sorbose + NADH -> pmet_r_4221_REV in the cytoplasm. D-Iditol:NAD+ 2-oxidoreductase (reversible) (arm), encoded by SOR2 [YDL246C] or SOR1 [YJR159W] or XYL2 [YLR070C].
- 4.9692e-07 prot_Q07786 + pmet_r_4221_REV -> NAD + L-iditol in the cytoplasm. D-Iditol:NAD+ 2-oxidoreductase (reversible) (No1), encoded by SOR2 [YDL246C].
- NAD + L-iditol -> pmet_r_4221 in the cytoplasm. D-Iditol:NAD+ 2-oxidoreductase (arm), encoded by SOR2 [YDL246C] or SOR1 [YJR159W] or XYL2 [YLR070C].
- 4.9692e-07 prot_Q07786 + pmet_r_4221 -> H+ + L-sorbose + NADH in the cytoplasm. D-Iditol:NAD+ 2-oxidoreductase (No1), encoded by SOR2 [YDL246C].
- 1.5873e-05 prot_Q07993 + pmet_r_4221 -> H+ + L-sorbose + NADH in the cytoplasm. D-Iditol:NAD+ 2-oxidoreductase (No3), encoded by XYL2 [YLR070C].
- 4.9692e-07 prot_P35497 + pmet_r_4221_REV -> NAD + L-iditol in the cytoplasm. D-Iditol:NAD+ 2-oxidoreductase (reversible) (No2), encoded by SOR1 [YJR159W].
- 1.5873e-05 prot_Q07993 + pmet_r_4221_REV -> NAD + L-iditol in the cytoplasm. D-Iditol:NAD+ 2-oxidoreductase (reversible) (No3), encoded by XYL2 [YLR070C].
- -> prot_P35731 in the cytoplasm. prot_P35731_exchange, encoded by OAR1 [YKL055C].
- -> prot_P35842 in the cytoplasm. prot_P35842_exchange, encoded by PHO11 [YAR071W].
- -> prot_P36001 in the cytoplasm. prot_P36001_exchange, encoded by RMA1 [YKL132C].
- -> prot_P36007 in the cytoplasm. prot_P36007_exchange, encoded by SRY1 [YKL218C].
- -> prot_P36010 in the cytoplasm. prot_P36010_exchange, encoded by YNK1 [YKL067W].
- -> prot_P36013 in the cytoplasm. prot_P36013_exchange, encoded by MAE1 [YKL029C].
- -> prot_P36014 in the cytoplasm. prot_P36014_exchange, encoded by GPX1 [YKL026C].
- -> prot_P36033 in the cytoplasm. prot_P36033_exchange, encoded by FRE2 [YKL220C].
- -> prot_P36051 in the cytoplasm. prot_P36051_exchange, encoded by MCD4 [YKL165C].
- -> prot_P36060 in the cytoplasm. prot_P36060_exchange, encoded by MCR1 [YKL150W].
- pmet_r_4197 [mitochondrion] + 2.5253e-07 prot_P36060 [cytoplasm] -> H+ [mitochondrion] + NAD [mitochondrion] + 2 Ferrocytochrome b5 [mitochondrion]. NADH-cytochrome b5 reductase 1 (EC 1.6.2.2) (Microsomal cytochrome b reductase) (P35) (No2), encoded by MCR1 [YKL150W].
- H+ + NAD + 2 Ferrocytochrome b5 -> pmet_r_4197_REV in the mitochondrion. NADH-cytochrome b5 reductase 1 (EC 1.6.2.2) (Microsomal cytochrome b reductase) (P35) (reversible) (arm), encoded by CBR1 [YIL043C] or MCR1 [YKL150W] or PGA3 [YML125C].
- 1.3889e-06 prot_P38626 [cytoplasm] + pmet_r_4197_REV [mitochondrion] -> NADH [mitochondrion] + 2 Ferricytochrome b5 [mitochondrion]. NADH-cytochrome b5 reductase 1 (EC 1.6.2.2) (Microsomal cytochrome b reductase) (P35) (reversible) (No1), encoded by CBR1 [YIL043C].
- NADH + 2 Ferricytochrome b5 -> pmet_r_4197 in the mitochondrion. NADH-cytochrome b5 reductase 1 (EC 1.6.2.2) (Microsomal cytochrome b reductase) (P35) (arm), encoded by CBR1 [YIL043C] or MCR1 [YKL150W] or PGA3 [YML125C].
- 2.5253e-07 prot_P38626 [cytoplasm] + pmet_r_4197 [mitochondrion] -> H+ [mitochondrion] + NAD [mitochondrion] + 2 Ferrocytochrome b5 [mitochondrion]. NADH-cytochrome b5 reductase 1 (EC 1.6.2.2) (Microsomal cytochrome b reductase) (P35) (No1), encoded by CBR1 [YIL043C].
- 2.5253e-07 prot_Q12746 [cytoplasm] + pmet_r_4197 [mitochondrion] -> H+ [mitochondrion] + NAD [mitochondrion] + 2 Ferrocytochrome b5 [mitochondrion]. NADH-cytochrome b5 reductase 1 (EC 1.6.2.2) (Microsomal cytochrome b reductase) (P35) (No3), encoded by PGA3 [YML125C].
- 1.3889e-06 prot_P36060 [cytoplasm] + pmet_r_4197_REV [mitochondrion] -> NADH [mitochondrion] + 2 Ferricytochrome b5 [mitochondrion]. NADH-cytochrome b5 reductase 1 (EC 1.6.2.2) (Microsomal cytochrome b reductase) (P35) (reversible) (No2), encoded by MCR1 [YKL150W].
- 1.3889e-06 prot_Q12746 [cytoplasm] + pmet_r_4197_REV [mitochondrion] -> NADH [mitochondrion] + 2 Ferricytochrome b5 [mitochondrion]. NADH-cytochrome b5 reductase 1 (EC 1.6.2.2) (Microsomal cytochrome b reductase) (P35) (reversible) (No3), encoded by PGA3 [YML125C].
- -> prot_P36088 in the cytoplasm. prot_P36088_exchange, encoded by YKL069W.
- -> prot_P36107 in the cytoplasm. prot_P36107_exchange, encoded by AUR1 [YKL004W].
- ceramide-1 (C24) [Golgi] + 1-phosphatidyl-1D-myo-inositol (1-16:0, 2-16:1) [Golgi membrane] + 2.8144e-07 prot_P36107 [cytoplasm] + 2.8144e-07 prot_Q06346 [cytoplasm] -> inositol-P-ceramide A (C24) [Golgi] + diglyceride (1-16:0, 2-16:1) [Golgi membrane]. IPC synthase (PI (1-16:0, 2-16:1) ceramide-1 (C24)) (No1), encoded by KEI1 [YDR367W] and AUR1 [YKL004W].
- inositol-P-ceramide A (C24) [Golgi] -> 0.894264 inositol-P-ceramide backbone [Golgi] + 0.284483 C18:0 chain [cytoplasm] + 0.368644 C24:0 chain [cytoplasm]. inositol-P-ceramide A (C24) [Golgi] SLIME rxn, no gene assigned. NOTES: pseudo-reaction part of the SLIMEr formalism (PR #112); units in mg/gDWh
- inositol-P-ceramide backbone [Golgi] -> inositol-P-ceramide backbone [cytoplasm]. inositol-P-ceramide transport, no gene assigned. NOTES: pseudo-reaction part of the SLIMEr formalism (PR #112); units in mg/gDWh
- inositol-P-ceramide A (C24) [Golgi] -> inositol-P-ceramide A (C24) [endoplasmic reticulum]. IPC transport, no gene assigned.
- inositol-P-ceramide A (C24) [endoplasmic reticulum] -> inositol-P-ceramide A (C24) [Golgi]. IPC transport (reversible), no gene assigned.
- ceramide-1 (C24) [Golgi] + 1-phosphatidyl-1D-myo-inositol (1-16:1, 2-16:1) [Golgi membrane] + 2.8144e-07 prot_P36107 [cytoplasm] + 2.8144e-07 prot_Q06346 [cytoplasm] -> inositol-P-ceramide A (C24) [Golgi] + diglyceride (1-16:1, 2-16:1) [Golgi membrane]. IPC synthase (PI (1-16:1, 2-16:1) ceramide-1 (C24)) (No1), encoded by KEI1 [YDR367W] and AUR1 [YKL004W].
- ceramide-1 (C24) [Golgi] + 1-phosphatidyl-1D-myo-inositol (1-18:0, 2-16:1) [Golgi membrane] + 2.8144e-07 prot_P36107 [cytoplasm] + 2.8144e-07 prot_Q06346 [cytoplasm] -> inositol-P-ceramide A (C24) [Golgi] + diglyceride (1-18:0, 2-16:1) [Golgi membrane]. IPC synthase (PI (1-18:0, 2-16:1) ceramide-1 (C24)) (No1), encoded by KEI1 [YDR367W] and AUR1 [YKL004W].
- ceramide-1 (C24) [Golgi] + 1-phosphatidyl-1D-myo-inositol (1-18:1, 2-16:1) [Golgi membrane] + 2.8144e-07 prot_P36107 [cytoplasm] + 2.8144e-07 prot_Q06346 [cytoplasm] -> inositol-P-ceramide A (C24) [Golgi] + diglyceride (1-18:1, 2-16:1) [Golgi membrane]. IPC synthase (PI (1-18:1, 2-16:1) ceramide-1 (C24)) (No1), encoded by KEI1 [YDR367W] and AUR1 [YKL004W].
- ceramide-1 (C24) [Golgi] + 1-phosphatidyl-1D-myo-inositol (1-16:0, 2-18:1) [Golgi membrane] + 2.8144e-07 prot_P36107 [cytoplasm] + 2.8144e-07 prot_Q06346 [cytoplasm] -> inositol-P-ceramide A (C24) [Golgi] + diglyceride (1-16:0, 2-18:1) [Golgi membrane]. IPC synthase (PI (1-16:0, 2-18:1) ceramide-1 (C24)) (No1), encoded by KEI1 [YDR367W] and AUR1 [YKL004W].
- ceramide-1 (C24) [Golgi] + 1-phosphatidyl-1D-myo-inositol (1-16:1, 2-18:1) [Golgi membrane] + 2.8144e-07 prot_P36107 [cytoplasm] + 2.8144e-07 prot_Q06346 [cytoplasm] -> inositol-P-ceramide A (C24) [Golgi] + diglyceride (1-16:1, 2-18:1) [Golgi membrane]. IPC synthase (PI (1-16:1, 2-18:1) ceramide-1 (C24)) (No1), encoded by KEI1 [YDR367W] and AUR1 [YKL004W].
- ceramide-1 (C24) [Golgi] + 1-phosphatidyl-1D-myo-inositol (1-18:0, 2-18:1) [Golgi membrane] + 2.8144e-07 prot_P36107 [cytoplasm] + 2.8144e-07 prot_Q06346 [cytoplasm] -> inositol-P-ceramide A (C24) [Golgi] + diglyceride (1-18:0, 2-18:1) [Golgi membrane]. IPC synthase (PI (1-18:0, 2-18:1) ceramide-1 (C24)) (No1), encoded by KEI1 [YDR367W] and AUR1 [YKL004W].
- ceramide-1 (C24) [Golgi] + 1-phosphatidyl-1D-myo-inositol (1-18:1, 2-18:1) [Golgi membrane] + 2.8144e-07 prot_P36107 [cytoplasm] + 2.8144e-07 prot_Q06346 [cytoplasm] -> inositol-P-ceramide A (C24) [Golgi] + diglyceride (1-18:1, 2-18:1) [Golgi membrane]. IPC synthase (PI (1-18:1, 2-18:1) ceramide-1 (C24)) (No1), encoded by KEI1 [YDR367W] and AUR1 [YKL004W].
- ceramide-1 (C26) [Golgi] + 1-phosphatidyl-1D-myo-inositol (1-16:0, 2-16:1) [Golgi membrane] + 2.8144e-07 prot_P36107 [cytoplasm] + 2.8144e-07 prot_Q06346 [cytoplasm] -> inositol-P-ceramide A (C26) [Golgi] + diglyceride (1-16:0, 2-16:1) [Golgi membrane]. IPC synthase (PI (1-16:0, 2-16:1) ceramide-1 (C26)) (No1), encoded by KEI1 [YDR367W] and AUR1 [YKL004W].
- inositol-P-ceramide A (C26) [Golgi] -> 0.922318 inositol-P-ceramide backbone [Golgi] + 0.284483 C18:0 chain [cytoplasm] + 0.396698 C26:0 chain [cytoplasm]. inositol-P-ceramide A (C26) [Golgi] SLIME rxn, no gene assigned. NOTES: pseudo-reaction part of the SLIMEr formalism (PR #112); units in mg/gDWh
- inositol-P-ceramide A (C26) [Golgi] -> inositol-P-ceramide A (C26) [endoplasmic reticulum]. IPC transport, no gene assigned.
- inositol-P-ceramide A (C26) [endoplasmic reticulum] -> inositol-P-ceramide A (C26) [Golgi]. IPC transport (reversible), no gene assigned.
- ceramide-1 (C26) [Golgi] + 1-phosphatidyl-1D-myo-inositol (1-16:1, 2-16:1) [Golgi membrane] + 2.8144e-07 prot_P36107 [cytoplasm] + 2.8144e-07 prot_Q06346 [cytoplasm] -> inositol-P-ceramide A (C26) [Golgi] + diglyceride (1-16:1, 2-16:1) [Golgi membrane]. IPC synthase (PI (1-16:1, 2-16:1) ceramide-1 (C26)) (No1), encoded by KEI1 [YDR367W] and AUR1 [YKL004W].
- ceramide-1 (C26) [Golgi] + 1-phosphatidyl-1D-myo-inositol (1-18:0, 2-16:1) [Golgi membrane] + 2.8144e-07 prot_P36107 [cytoplasm] + 2.8144e-07 prot_Q06346 [cytoplasm] -> inositol-P-ceramide A (C26) [Golgi] + diglyceride (1-18:0, 2-16:1) [Golgi membrane]. IPC synthase (PI (1-18:0, 2-16:1) ceramide-1 (C26)) (No1), encoded by KEI1 [YDR367W] and AUR1 [YKL004W].
- ceramide-1 (C26) [Golgi] + 1-phosphatidyl-1D-myo-inositol (1-18:1, 2-16:1) [Golgi membrane] + 2.8144e-07 prot_P36107 [cytoplasm] + 2.8144e-07 prot_Q06346 [cytoplasm] -> inositol-P-ceramide A (C26) [Golgi] + diglyceride (1-18:1, 2-16:1) [Golgi membrane]. IPC synthase (PI (1-18:1, 2-16:1) ceramide-1 (C26)) (No1), encoded by KEI1 [YDR367W] and AUR1 [YKL004W].
- ceramide-1 (C26) [Golgi] + 1-phosphatidyl-1D-myo-inositol (1-16:0, 2-18:1) [Golgi membrane] + 2.8144e-07 prot_P36107 [cytoplasm] + 2.8144e-07 prot_Q06346 [cytoplasm] -> inositol-P-ceramide A (C26) [Golgi] + diglyceride (1-16:0, 2-18:1) [Golgi membrane]. IPC synthase (PI (1-16:0, 2-18:1) ceramide-1 (C26)) (No1), encoded by KEI1 [YDR367W] and AUR1 [YKL004W].
- ceramide-1 (C26) [Golgi] + 1-phosphatidyl-1D-myo-inositol (1-16:1, 2-18:1) [Golgi membrane] + 2.8144e-07 prot_P36107 [cytoplasm] + 2.8144e-07 prot_Q06346 [cytoplasm] -> inositol-P-ceramide A (C26) [Golgi] + diglyceride (1-16:1, 2-18:1) [Golgi membrane]. IPC synthase (PI (1-16:1, 2-18:1) ceramide-1 (C26)) (No1), encoded by KEI1 [YDR367W] and AUR1 [YKL004W].
- ceramide-1 (C26) [Golgi] + 1-phosphatidyl-1D-myo-inositol (1-18:0, 2-18:1) [Golgi membrane] + 2.8144e-07 prot_P36107 [cytoplasm] + 2.8144e-07 prot_Q06346 [cytoplasm] -> inositol-P-ceramide A (C26) [Golgi] + diglyceride (1-18:0, 2-18:1) [Golgi membrane]. IPC synthase (PI (1-18:0, 2-18:1) ceramide-1 (C26)) (No1), encoded by KEI1 [YDR367W] and AUR1 [YKL004W].
- ceramide-1 (C26) [Golgi] + 1-phosphatidyl-1D-myo-inositol (1-18:1, 2-18:1) [Golgi membrane] + 2.8144e-07 prot_P36107 [cytoplasm] + 2.8144e-07 prot_Q06346 [cytoplasm] -> inositol-P-ceramide A (C26) [Golgi] + diglyceride (1-18:1, 2-18:1) [Golgi membrane]. IPC synthase (PI (1-18:1, 2-18:1) ceramide-1 (C26)) (No1), encoded by KEI1 [YDR367W] and AUR1 [YKL004W].
- ceramide-2' (C24) [Golgi] + 1-phosphatidyl-1D-myo-inositol (1-16:0, 2-16:1) [Golgi membrane] + 2.8144e-07 prot_P36107 [cytoplasm] + 2.8144e-07 prot_Q06346 [cytoplasm] -> inositol-P-ceramide B' (C24) [Golgi] + diglyceride (1-16:0, 2-16:1) [Golgi membrane]. IPC synthase (PI (1-16:0, 2-16:1) ceramide-2' (C24)) (No1), encoded by KEI1 [YDR367W] and AUR1 [YKL004W].
- inositol-P-ceramide B' (C24) [Golgi] -> 0.910264 inositol-P-ceramide backbone [Golgi] + 0.284483 C18:0 chain [cytoplasm] + 0.368644 C24:0 chain [cytoplasm]. inositol-P-ceramide B' (C24) [Golgi] SLIME rxn, no gene assigned. NOTES: pseudo-reaction part of the SLIMEr formalism (PR #112); units in mg/gDWh
- inositol-P-ceramide B' (C24) [Golgi] -> inositol-P-ceramide B' (C24) [endoplasmic reticulum]. IPC transport, no gene assigned.
- inositol-P-ceramide B' (C24) [endoplasmic reticulum] -> inositol-P-ceramide B' (C24) [Golgi]. IPC transport (reversible), no gene assigned.
- ceramide-2' (C24) [Golgi] + 1-phosphatidyl-1D-myo-inositol (1-16:1, 2-16:1) [Golgi membrane] + 2.8144e-07 prot_P36107 [cytoplasm] + 2.8144e-07 prot_Q06346 [cytoplasm] -> inositol-P-ceramide B' (C24) [Golgi] + diglyceride (1-16:1, 2-16:1) [Golgi membrane]. IPC synthase (PI (1-16:1, 2-16:1) ceramide-2' (C24)) (No1), encoded by KEI1 [YDR367W] and AUR1 [YKL004W].
- ceramide-2' (C24) [Golgi] + 1-phosphatidyl-1D-myo-inositol (1-18:0, 2-16:1) [Golgi membrane] + 2.8144e-07 prot_P36107 [cytoplasm] + 2.8144e-07 prot_Q06346 [cytoplasm] -> inositol-P-ceramide B' (C24) [Golgi] + diglyceride (1-18:0, 2-16:1) [Golgi membrane]. IPC synthase (PI (1-18:0, 2-16:1) ceramide-2' (C24)) (No1), encoded by KEI1 [YDR367W] and AUR1 [YKL004W].
- ceramide-2' (C24) [Golgi] + 1-phosphatidyl-1D-myo-inositol (1-18:1, 2-16:1) [Golgi membrane] + 2.8144e-07 prot_P36107 [cytoplasm] + 2.8144e-07 prot_Q06346 [cytoplasm] -> inositol-P-ceramide B' (C24) [Golgi] + diglyceride (1-18:1, 2-16:1) [Golgi membrane]. IPC synthase (PI (1-18:1, 2-16:1) ceramide-2' (C24)) (No1), encoded by KEI1 [YDR367W] and AUR1 [YKL004W].
- ceramide-2' (C24) [Golgi] + 1-phosphatidyl-1D-myo-inositol (1-16:0, 2-18:1) [Golgi membrane] + 2.8144e-07 prot_P36107 [cytoplasm] + 2.8144e-07 prot_Q06346 [cytoplasm] -> inositol-P-ceramide B' (C24) [Golgi] + diglyceride (1-16:0, 2-18:1) [Golgi membrane]. IPC synthase (PI (1-16:0, 2-18:1) ceramide-2' (C24)) (No1), encoded by KEI1 [YDR367W] and AUR1 [YKL004W].
- ceramide-2' (C24) [Golgi] + 1-phosphatidyl-1D-myo-inositol (1-16:1, 2-18:1) [Golgi membrane] + 2.8144e-07 prot_P36107 [cytoplasm] + 2.8144e-07 prot_Q06346 [cytoplasm] -> inositol-P-ceramide B' (C24) [Golgi] + diglyceride (1-16:1, 2-18:1) [Golgi membrane]. IPC synthase (PI (1-16:1, 2-18:1) ceramide-2' (C24)) (No1), encoded by KEI1 [YDR367W] and AUR1 [YKL004W].
- ceramide-2' (C24) [Golgi] + 1-phosphatidyl-1D-myo-inositol (1-18:0, 2-18:1) [Golgi membrane] + 2.8144e-07 prot_P36107 [cytoplasm] + 2.8144e-07 prot_Q06346 [cytoplasm] -> inositol-P-ceramide B' (C24) [Golgi] + diglyceride (1-18:0, 2-18:1) [Golgi membrane]. IPC synthase (PI (1-18:0, 2-18:1) ceramide-2' (C24)) (No1), encoded by KEI1 [YDR367W] and AUR1 [YKL004W].
- ceramide-2' (C24) [Golgi] + 1-phosphatidyl-1D-myo-inositol (1-18:1, 2-18:1) [Golgi membrane] + 2.8144e-07 prot_P36107 [cytoplasm] + 2.8144e-07 prot_Q06346 [cytoplasm] -> inositol-P-ceramide B' (C24) [Golgi] + diglyceride (1-18:1, 2-18:1) [Golgi membrane]. IPC synthase (PI (1-18:1, 2-18:1) ceramide-2' (C24)) (No1), encoded by KEI1 [YDR367W] and AUR1 [YKL004W].
- ceramide-2' (C26) [Golgi] + 1-phosphatidyl-1D-myo-inositol (1-16:0, 2-16:1) [Golgi membrane] + 2.8144e-07 prot_P36107 [cytoplasm] + 2.8144e-07 prot_Q06346 [cytoplasm] -> inositol-P-ceramide B' (C26) [Golgi] + diglyceride (1-16:0, 2-16:1) [Golgi membrane]. IPC synthase (PI (1-16:0, 2-16:1) ceramide-2' (C26)) (No1), encoded by KEI1 [YDR367W] and AUR1 [YKL004W].
- inositol-P-ceramide B' (C26) [Golgi] -> 0.938317 inositol-P-ceramide backbone [Golgi] + 0.284483 C18:0 chain [cytoplasm] + 0.396698 C26:0 chain [cytoplasm]. inositol-P-ceramide B' (C26) [Golgi] SLIME rxn, no gene assigned. NOTES: pseudo-reaction part of the SLIMEr formalism (PR #112); units in mg/gDWh
- inositol-P-ceramide B' (C26) [Golgi] -> inositol-P-ceramide B' (C26) [endoplasmic reticulum]. IPC transport, no gene assigned.
- inositol-P-ceramide B' (C26) [endoplasmic reticulum] -> inositol-P-ceramide B' (C26) [Golgi]. IPC transport (reversible), no gene assigned.
- ceramide-2' (C26) [Golgi] + 1-phosphatidyl-1D-myo-inositol (1-16:1, 2-16:1) [Golgi membrane] + 2.8144e-07 prot_P36107 [cytoplasm] + 2.8144e-07 prot_Q06346 [cytoplasm] -> inositol-P-ceramide B' (C26) [Golgi] + diglyceride (1-16:1, 2-16:1) [Golgi membrane]. IPC synthase (PI (1-16:1, 2-16:1) ceramide-2' (C26)) (No1), encoded by KEI1 [YDR367W] and AUR1 [YKL004W].
- ceramide-2' (C26) [Golgi] + 1-phosphatidyl-1D-myo-inositol (1-18:0, 2-16:1) [Golgi membrane] + 2.8144e-07 prot_P36107 [cytoplasm] + 2.8144e-07 prot_Q06346 [cytoplasm] -> inositol-P-ceramide B' (C26) [Golgi] + diglyceride (1-18:0, 2-16:1) [Golgi membrane]. IPC synthase (PI (1-18:0, 2-16:1) ceramide-2' (C26)) (No1), encoded by KEI1 [YDR367W] and AUR1 [YKL004W].
- ceramide-2' (C26) [Golgi] + 1-phosphatidyl-1D-myo-inositol (1-18:1, 2-16:1) [Golgi membrane] + 2.8144e-07 prot_P36107 [cytoplasm] + 2.8144e-07 prot_Q06346 [cytoplasm] -> inositol-P-ceramide B' (C26) [Golgi] + diglyceride (1-18:1, 2-16:1) [Golgi membrane]. IPC synthase (PI (1-18:1, 2-16:1) ceramide-2' (C26)) (No1), encoded by KEI1 [YDR367W] and AUR1 [YKL004W].
- ceramide-2' (C26) [Golgi] + 1-phosphatidyl-1D-myo-inositol (1-16:0, 2-18:1) [Golgi membrane] + 2.8144e-07 prot_P36107 [cytoplasm] + 2.8144e-07 prot_Q06346 [cytoplasm] -> inositol-P-ceramide B' (C26) [Golgi] + diglyceride (1-16:0, 2-18:1) [Golgi membrane]. IPC synthase (PI (1-16:0, 2-18:1) ceramide-2' (C26)) (No1), encoded by KEI1 [YDR367W] and AUR1 [YKL004W].
- ceramide-2' (C26) [Golgi] + 1-phosphatidyl-1D-myo-inositol (1-16:1, 2-18:1) [Golgi membrane] + 2.8144e-07 prot_P36107 [cytoplasm] + 2.8144e-07 prot_Q06346 [cytoplasm] -> inositol-P-ceramide B' (C26) [Golgi] + diglyceride (1-16:1, 2-18:1) [Golgi membrane]. IPC synthase (PI (1-16:1, 2-18:1) ceramide-2' (C26)) (No1), encoded by KEI1 [YDR367W] and AUR1 [YKL004W].
- ceramide-2' (C26) [Golgi] + 1-phosphatidyl-1D-myo-inositol (1-18:0, 2-18:1) [Golgi membrane] + 2.8144e-07 prot_P36107 [cytoplasm] + 2.8144e-07 prot_Q06346 [cytoplasm] -> inositol-P-ceramide B' (C26) [Golgi] + diglyceride (1-18:0, 2-18:1) [Golgi membrane]. IPC synthase (PI (1-18:0, 2-18:1) ceramide-2' (C26)) (No1), encoded by KEI1 [YDR367W] and AUR1 [YKL004W].
- ceramide-2' (C26) [Golgi] + 1-phosphatidyl-1D-myo-inositol (1-18:1, 2-18:1) [Golgi membrane] + 2.8144e-07 prot_P36107 [cytoplasm] + 2.8144e-07 prot_Q06346 [cytoplasm] -> inositol-P-ceramide B' (C26) [Golgi] + diglyceride (1-18:1, 2-18:1) [Golgi membrane]. IPC synthase (PI (1-18:1, 2-18:1) ceramide-2' (C26)) (No1), encoded by KEI1 [YDR367W] and AUR1 [YKL004W].
- ceramide-2 (C24) [Golgi] + 1-phosphatidyl-1D-myo-inositol (1-16:0, 2-16:1) [Golgi membrane] + 2.8144e-07 prot_P36107 [cytoplasm] + 2.8144e-07 prot_Q06346 [cytoplasm] -> inositol-P-ceramide B (C24) [Golgi] + diglyceride (1-16:0, 2-16:1) [Golgi membrane]. IPC synthase (PI (1-16:0, 2-16:1) ceramide-2 (C24)) (No1), encoded by KEI1 [YDR367W] and AUR1 [YKL004W].
- inositol-P-ceramide B (C24) [Golgi] -> 0.910264 inositol-P-ceramide backbone [Golgi] + 0.284483 C18:0 chain [cytoplasm] + 0.368644 C24:0 chain [cytoplasm]. inositol-P-ceramide B (C24) [Golgi] SLIME rxn, no gene assigned. NOTES: pseudo-reaction part of the SLIMEr formalism (PR #112); units in mg/gDWh
- inositol-P-ceramide B (C24) [Golgi] -> inositol-P-ceramide B (C24) [endoplasmic reticulum]. IPC transport, no gene assigned.
- inositol-P-ceramide B (C24) [endoplasmic reticulum] -> inositol-P-ceramide B (C24) [Golgi]. IPC transport (reversible), no gene assigned.
- ceramide-2 (C24) [Golgi] + 1-phosphatidyl-1D-myo-inositol (1-16:1, 2-16:1) [Golgi membrane] + 2.8144e-07 prot_P36107 [cytoplasm] + 2.8144e-07 prot_Q06346 [cytoplasm] -> inositol-P-ceramide B (C24) [Golgi] + diglyceride (1-16:1, 2-16:1) [Golgi membrane]. IPC synthase (PI (1-16:1, 2-16:1) ceramide-2 (C24)) (No1), encoded by KEI1 [YDR367W] and AUR1 [YKL004W].
- ceramide-2 (C24) [Golgi] + 1-phosphatidyl-1D-myo-inositol (1-18:0, 2-16:1) [Golgi membrane] + 2.8144e-07 prot_P36107 [cytoplasm] + 2.8144e-07 prot_Q06346 [cytoplasm] -> inositol-P-ceramide B (C24) [Golgi] + diglyceride (1-18:0, 2-16:1) [Golgi membrane]. IPC synthase (PI (1-18:0, 2-16:1) ceramide-2 (C24)) (No1), encoded by KEI1 [YDR367W] and AUR1 [YKL004W].
- ceramide-2 (C24) [Golgi] + 1-phosphatidyl-1D-myo-inositol (1-18:1, 2-16:1) [Golgi membrane] + 2.8144e-07 prot_P36107 [cytoplasm] + 2.8144e-07 prot_Q06346 [cytoplasm] -> inositol-P-ceramide B (C24) [Golgi] + diglyceride (1-18:1, 2-16:1) [Golgi membrane]. IPC synthase (PI (1-18:1, 2-16:1) ceramide-2 (C24)) (No1), encoded by KEI1 [YDR367W] and AUR1 [YKL004W].
- ceramide-2 (C24) [Golgi] + 1-phosphatidyl-1D-myo-inositol (1-16:0, 2-18:1) [Golgi membrane] + 2.8144e-07 prot_P36107 [cytoplasm] + 2.8144e-07 prot_Q06346 [cytoplasm] -> inositol-P-ceramide B (C24) [Golgi] + diglyceride (1-16:0, 2-18:1) [Golgi membrane]. IPC synthase (PI (1-16:0, 2-18:1) ceramide-2 (C24)) (No1), encoded by KEI1 [YDR367W] and AUR1 [YKL004W].
- ceramide-2 (C24) [Golgi] + 1-phosphatidyl-1D-myo-inositol (1-16:1, 2-18:1) [Golgi membrane] + 2.8144e-07 prot_P36107 [cytoplasm] + 2.8144e-07 prot_Q06346 [cytoplasm] -> inositol-P-ceramide B (C24) [Golgi] + diglyceride (1-16:1, 2-18:1) [Golgi membrane]. IPC synthase (PI (1-16:1, 2-18:1) ceramide-2 (C24)) (No1), encoded by KEI1 [YDR367W] and AUR1 [YKL004W].
- ceramide-2 (C24) [Golgi] + 1-phosphatidyl-1D-myo-inositol (1-18:0, 2-18:1) [Golgi membrane] + 2.8144e-07 prot_P36107 [cytoplasm] + 2.8144e-07 prot_Q06346 [cytoplasm] -> inositol-P-ceramide B (C24) [Golgi] + diglyceride (1-18:0, 2-18:1) [Golgi membrane]. IPC synthase (PI (1-18:0, 2-18:1) ceramide-2 (C24)) (No1), encoded by KEI1 [YDR367W] and AUR1 [YKL004W].
- ceramide-2 (C24) [Golgi] + 1-phosphatidyl-1D-myo-inositol (1-18:1, 2-18:1) [Golgi membrane] + 2.8144e-07 prot_P36107 [cytoplasm] + 2.8144e-07 prot_Q06346 [cytoplasm] -> inositol-P-ceramide B (C24) [Golgi] + diglyceride (1-18:1, 2-18:1) [Golgi membrane]. IPC synthase (PI (1-18:1, 2-18:1) ceramide-2 (C24)) (No1), encoded by KEI1 [YDR367W] and AUR1 [YKL004W].
- ceramide-2 (C26) [Golgi] + 1-phosphatidyl-1D-myo-inositol (1-16:0, 2-16:1) [Golgi membrane] + 2.8144e-07 prot_P36107 [cytoplasm] + 2.8144e-07 prot_Q06346 [cytoplasm] -> inositol-P-ceramide B (C26) [Golgi] + diglyceride (1-16:0, 2-16:1) [Golgi membrane]. IPC synthase (PI (1-16:0, 2-16:1) ceramide-2 (C26)) (No1), encoded by KEI1 [YDR367W] and AUR1 [YKL004W].
- inositol-P-ceramide B (C26) [Golgi] -> 0.938317 inositol-P-ceramide backbone [Golgi] + 0.284483 C18:0 chain [cytoplasm] + 0.396698 C26:0 chain [cytoplasm]. inositol-P-ceramide B (C26) [Golgi] SLIME rxn, no gene assigned. NOTES: pseudo-reaction part of the SLIMEr formalism (PR #112); units in mg/gDWh
- inositol-P-ceramide B (C26) [Golgi] -> inositol-P-ceramide B (C26) [endoplasmic reticulum]. IPC transport, no gene assigned.
- inositol-P-ceramide B (C26) [endoplasmic reticulum] -> inositol-P-ceramide B (C26) [Golgi]. IPC transport (reversible), no gene assigned.
- ceramide-2 (C26) [Golgi] + 1-phosphatidyl-1D-myo-inositol (1-16:1, 2-16:1) [Golgi membrane] + 2.8144e-07 prot_P36107 [cytoplasm] + 2.8144e-07 prot_Q06346 [cytoplasm] -> inositol-P-ceramide B (C26) [Golgi] + diglyceride (1-16:1, 2-16:1) [Golgi membrane]. IPC synthase (PI (1-16:1, 2-16:1) ceramide-2 (C26)) (No1), encoded by KEI1 [YDR367W] and AUR1 [YKL004W].
- ceramide-2 (C26) [Golgi] + 1-phosphatidyl-1D-myo-inositol (1-18:0, 2-16:1) [Golgi membrane] + 2.8144e-07 prot_P36107 [cytoplasm] + 2.8144e-07 prot_Q06346 [cytoplasm] -> inositol-P-ceramide B (C26) [Golgi] + diglyceride (1-18:0, 2-16:1) [Golgi membrane]. IPC synthase (PI (1-18:0, 2-16:1) ceramide-2 (C26)) (No1), encoded by KEI1 [YDR367W] and AUR1 [YKL004W].
- ceramide-2 (C26) [Golgi] + 1-phosphatidyl-1D-myo-inositol (1-18:1, 2-16:1) [Golgi membrane] + 2.8144e-07 prot_P36107 [cytoplasm] + 2.8144e-07 prot_Q06346 [cytoplasm] -> inositol-P-ceramide B (C26) [Golgi] + diglyceride (1-18:1, 2-16:1) [Golgi membrane]. IPC synthase (PI (1-18:1, 2-16:1) ceramide-2 (C26)) (No1), encoded by KEI1 [YDR367W] and AUR1 [YKL004W].
- ceramide-2 (C26) [Golgi] + 1-phosphatidyl-1D-myo-inositol (1-16:0, 2-18:1) [Golgi membrane] + 2.8144e-07 prot_P36107 [cytoplasm] + 2.8144e-07 prot_Q06346 [cytoplasm] -> inositol-P-ceramide B (C26) [Golgi] + diglyceride (1-16:0, 2-18:1) [Golgi membrane]. IPC synthase (PI (1-16:0, 2-18:1) ceramide-2 (C26)) (No1), encoded by KEI1 [YDR367W] and AUR1 [YKL004W].
- ceramide-2 (C26) [Golgi] + 1-phosphatidyl-1D-myo-inositol (1-16:1, 2-18:1) [Golgi membrane] + 2.8144e-07 prot_P36107 [cytoplasm] + 2.8144e-07 prot_Q06346 [cytoplasm] -> inositol-P-ceramide B (C26) [Golgi] + diglyceride (1-16:1, 2-18:1) [Golgi membrane]. IPC synthase (PI (1-16:1, 2-18:1) ceramide-2 (C26)) (No1), encoded by KEI1 [YDR367W] and AUR1 [YKL004W].
- ceramide-2 (C26) [Golgi] + 1-phosphatidyl-1D-myo-inositol (1-18:0, 2-18:1) [Golgi membrane] + 2.8144e-07 prot_P36107 [cytoplasm] + 2.8144e-07 prot_Q06346 [cytoplasm] -> inositol-P-ceramide B (C26) [Golgi] + diglyceride (1-18:0, 2-18:1) [Golgi membrane]. IPC synthase (PI (1-18:0, 2-18:1) ceramide-2 (C26)) (No1), encoded by KEI1 [YDR367W] and AUR1 [YKL004W].
- ceramide-2 (C26) [Golgi] + 1-phosphatidyl-1D-myo-inositol (1-18:1, 2-18:1) [Golgi membrane] + 2.8144e-07 prot_P36107 [cytoplasm] + 2.8144e-07 prot_Q06346 [cytoplasm] -> inositol-P-ceramide B (C26) [Golgi] + diglyceride (1-18:1, 2-18:1) [Golgi membrane]. IPC synthase (PI (1-18:1, 2-18:1) ceramide-2 (C26)) (No1), encoded by KEI1 [YDR367W] and AUR1 [YKL004W].
- ceramide-3 (C24) [Golgi] + 1-phosphatidyl-1D-myo-inositol (1-16:0, 2-16:1) [Golgi membrane] + 2.8144e-07 prot_P36107 [cytoplasm] + 2.8144e-07 prot_Q06346 [cytoplasm] -> inositol-P-ceramide C (C24) [Golgi] + diglyceride (1-16:0, 2-16:1) [Golgi membrane]. IPC synthase (PI (1-16:0, 2-16:1) ceramide-3 (C24)) (No1), encoded by KEI1 [YDR367W] and AUR1 [YKL004W].
- inositol-P-ceramide C (C24) [Golgi] -> 0.926263 inositol-P-ceramide backbone [Golgi] + 0.284483 C18:0 chain [cytoplasm] + 0.368644 C24:0 chain [cytoplasm]. inositol-P-ceramide C (C24) [Golgi] SLIME rxn, no gene assigned. NOTES: pseudo-reaction part of the SLIMEr formalism (PR #112); units in mg/gDWh
- inositol-P-ceramide C (C24) [Golgi] -> inositol-P-ceramide C (C24) [endoplasmic reticulum]. IPC transport, no gene assigned.
- inositol-P-ceramide C (C24) [endoplasmic reticulum] -> inositol-P-ceramide C (C24) [Golgi]. IPC transport (reversible), no gene assigned.
- ceramide-3 (C24) [Golgi] + 1-phosphatidyl-1D-myo-inositol (1-16:1, 2-16:1) [Golgi membrane] + 2.8144e-07 prot_P36107 [cytoplasm] + 2.8144e-07 prot_Q06346 [cytoplasm] -> inositol-P-ceramide C (C24) [Golgi] + diglyceride (1-16:1, 2-16:1) [Golgi membrane]. IPC synthase (PI (1-16:1, 2-16:1) ceramide-3 (C24)) (No1), encoded by KEI1 [YDR367W] and AUR1 [YKL004W].
- -> prot_P36126 in the cytoplasm. prot_P36126_exchange, encoded by SPO14 [YKR031C].
- -> prot_P36136 in the cytoplasm. prot_P36136_exchange, encoded by SHB17 [YKR043C].
- -> prot_P36143 in the cytoplasm. prot_P36143_exchange, encoded by GLG1 [YKR058W].
- -> prot_P36148 in the cytoplasm. prot_P36148_exchange, encoded by GPT2 [YKR067W].
- -> prot_P36150 in the cytoplasm. prot_P36150_exchange, encoded by MET1 [YKR069W].
- -> prot_P36156 in the cytoplasm. prot_P36156_exchange, encoded by ECM4 [YKR076W].
- -> prot_P36157 in the cytoplasm. prot_P36157_exchange, encoded by MSA2 [YKR077W].
- -> prot_P36158 in the cytoplasm. prot_P36158_exchange, encoded by VPS501 [YKR078W].
- -> prot_P36165 in the cytoplasm. prot_P36165_exchange, encoded by TGL4 [YKR089C].
- -> prot_P36421 in the cytoplasm. prot_P36421_exchange, encoded by TYS1 [YGR185C].
- -> prot_P36973 in the cytoplasm. prot_P36973_exchange, encoded by APT2 [YDR441C].
- -> prot_P37012 in the cytoplasm. prot_P37012_exchange, encoded by PGM2 [YMR105C].
- -> prot_P37254 in the cytoplasm. prot_P37254_exchange, encoded by ABZ1 [YNR033W].
- -> prot_P37263 in the cytoplasm. prot_P37263_exchange, encoded by YCR087C-A.
- -> prot_P37291 in the cytoplasm. prot_P37291_exchange, encoded by SHM2 [YLR058C].
- -> prot_P37292 in the cytoplasm. prot_P37292_exchange, encoded by SHM1 [YBR263W].
- -> prot_P37293 in the cytoplasm. prot_P37293_exchange, encoded by NAT2 [YGR147C].
- -> prot_P37296 in the cytoplasm. prot_P37296_exchange, encoded by STV1 [YMR054W].
- -> prot_P37297 in the cytoplasm. prot_P37297_exchange, encoded by STT4 [YLR305C].
- -> prot_P37298 in the cytoplasm. prot_P37298_exchange, encoded by SDH4 [YDR178W].
- -> prot_P37299 in the cytoplasm. prot_P37299_exchange, encoded by QCR10 [YHR001W-A].
- -> prot_P37303 in the cytoplasm. prot_P37303_exchange, encoded by GLY1 [YEL046C].
- -> prot_P38009 in the cytoplasm. prot_P38009_exchange, encoded by ADE17 [YMR120C].
- -> prot_P38013 in the cytoplasm. prot_P38013_exchange, encoded by AHP1 [YLR109W].
- -> prot_P38063 in the cytoplasm. prot_P38063_exchange, encoded by PRS4 [YBL068W].
- -> prot_P38066 in the cytoplasm. prot_P38066_exchange, encoded by RIB1 [YBL033C].
- -> prot_P38067 in the cytoplasm. prot_P38067_exchange, encoded by UGA2 [YBR006W].
- -> prot_P38071 in the cytoplasm. prot_P38071_exchange, encoded by ETR1 [YBR026C].
- -> prot_P38074 in the cytoplasm. prot_P38074_exchange, encoded by HMT1 [YBR034C].
- -> prot_P38075 in the cytoplasm. prot_P38075_exchange, encoded by PDX3 [YBR035C].
- -> prot_P38077 in the cytoplasm. prot_P38077_exchange, encoded by ATP3 [YBR039W].
- -> prot_P38088 in the cytoplasm. prot_P38088_exchange, encoded by GRS1 [YBR121C].
- -> prot_P38113 in the cytoplasm. prot_P38113_exchange, encoded by ADH5 [YBR145W].
- -> prot_P38115 in the cytoplasm. prot_P38115_exchange, encoded by ARA1 [YBR149W].